Fructose and mannose metabolism - Caulobacter henricii
KEGG pathway chq00051
Organism: Caulobacter henricii (Prokaryotes > Bacteria > Alphaproteobacteria > Caulobacter)
The steps and any description are KEGG's general ones. This genome's genes are matched to them by orthology.
Class: Metabolism > Carbohydrate metabolism

## GDP-Man biosynthesis, Fru-6P => GDP-Man (module M01000, complete in this genome)
1) D-Fructose 6-phosphate <=> D-Mannose 6-phosphate. D-Mannose 6-phosphate <=> D-Fructose 6-phosphate (R00772, EC 5.3.1.8). Catalysed by mannose-1-phosphate guanylyltransferase / mannose-6-phosphate isomerase: AQ619_17365.
2) D-Mannose 6-phosphate <=> D-Mannose 1-phosphate (R01818, EC 5.4.2.8). Catalysed by phosphomannomutase / phosphoglucomutase: AQ619_11050.
3) D-Mannose 1-phosphate => GDP-mannose. GTP + D-Mannose 1-phosphate <=> Diphosphate + GDP-mannose (R00885, EC 2.7.7.13). Catalysed by mannose-1-phosphate guanylyltransferase / mannose-6-phosphate isomerase: AQ619_17365.

## Further reactions
- D-Fructose => D-Fructose 6-phosphate. ATP + D-Fructose <=> ADP + D-Fructose 6-phosphate (R00760, EC 2.7.1.4). Catalysed by fructokinase: AQ619_10385, AQ619_03615, AQ619_06790.
- D-Fructose 1,6-bisphosphate => D-Fructose 6-phosphate. D-Fructose 1,6-bisphosphate + H2O <=> D-Fructose 6-phosphate + Orthophosphate (R00762, EC 3.1.3.11). Catalysed by fructose-1,6-bisphosphatase I: AQ619_09830; fructose-1,6-bisphosphatase II / sedoheptulose-1,7-bisphosphatase: glpX (AQ619_09835).
- D-Fructose 1,6-bisphosphate <=> D-Glyceraldehyde 3-phosphate. D-Fructose 1,6-bisphosphate <=> Glycerone phosphate + D-Glyceraldehyde 3-phosphate (R01068, EC 4.1.2.13). Catalysed by fructose-bisphosphate aldolase, class II: AQ619_15130.
- D-Glyceraldehyde 3-phosphate <=> Glycerone phosphate (R01015, EC 5.3.1.1). Catalysed by triosephosphate isomerase (TIM): AQ619_08950.
- D-Fructose 1-phosphate <=> Glycerone phosphate + D-Glyceraldehyde (R02568, EC 4.1.2.13). Catalysed by fructose-bisphosphate aldolase, class II: AQ619_15130.
- D-Mannose => D-Mannose 6-phosphate. Protein N(pi)-phospho-L-histidine + D-Mannose <=> Protein histidine + D-Mannose 6-phosphate (R02630, EC 2.7.1.191). Catalysed by mannose PTS system EIIA component: AQ619_01055.

## Modules complete in this genome
- GDP-Man biosynthesis, Fru-6P => GDP-Man (M01000)
